Vibrio_splendidus_S51_bc46_testmultiplegenomes (TheMEMOLab/SalmonMicrobialGenomeAtlas_SMGA): Methane metabolism
Organism: Vibrio splendidus
6 reactions and 6 genes.
The model file names no subsystems; reactions are grouped by the subsystem or pathway that their identifiers have in BiGG, VMH, KEGG or MetaCyc, so a group may be only a fragment of its pathway.

1. S Formylglutathione hydrolase, EC 3.1.2.12
   H2O + S-Formylglutathione <=> H+ + Reduced glutathione + Formate  (cytosol)
   Genes: Vibrio_splendidus_S51_bc46__testmultiplegenomes.RAST.CDS.4467

2. S hydroxymethylglutathione synthase, EC 4.4.1.22
   Reduced glutathione + Formaldehyde <=> Hydroxymethylglutathione  (cytosol)
   Genes: unknown gene

3. S hydroxymethylglutathione dehydrogenase, EC 1.-.-.-, 1.1.1.284
   NAD+ + Hydroxymethylglutathione <=> H+ + NADH + S-Formylglutathione  (cytosol)
   Genes: Vibrio_splendidus_S51_bc46__testmultiplegenomes.RAST.CDS.4468

4. ATP D fructose 6 phosphate 1 phosphotransferase, EC 2.7.1.11
   ATP + D-Fructose 6-phosphate => H+ + ADP + D-Fructose 1,6-bisphosphate  (cytosol)
   Genes: Vibrio_splendidus_S51_bc46__testmultiplegenomes.RAST.CDS.2959

5. D Fructose 1 6 bisphosphate 1 phosphohydrolase, EC 3.1.3.11
   H2O + D-Fructose 1,6-bisphosphate => Phosphate + D-Fructose 6-phosphate  (cytosol)
   Genes: Vibrio_splendidus_S51_bc46__testmultiplegenomes.RAST.CDS.2818 or Vibrio_splendidus_S51_bc46__testmultiplegenomes.RAST.CDS.2953

6. D fructose 1 6 bisphosphate D glyceraldehyde 3 phosphate lyase glycerone phosphate forming, EC 4.1.2.13
   D-Fructose 1,6-bisphosphate <=> Dihydroxyacetone phosphate + Glyceraldehyde 3-phosphate  (cytosol)
   Genes: Vibrio_splendidus_S51_bc46__testmultiplegenomes.RAST.CDS.2718